Axl
Organism: Rattus norvegicus (translated from human by orthology)
Modification: phosphorylation
Evidence: text mining, prediction, high-throughput screens or automatic expansion of pathway diagrams; not curated as such by hand; the effect may be indirect

Proteins and sites reported downstream:
1. Egfr: Tyr1124 [REACH; PMID 28049763]
2. Gsk3b: Ser9 [REACH; PMID 25568334]
3. Plcg1: Tyr771 [Li2012]
4. Ptk2: Tyr397 [REACH, Sparser; PMID 27595981]
5. Smad3: Ser213 [REACH; PMID 27367735]